Amino sugar and nucleotide sugar metabolism - Gracilinema caldarium
KEGG pathway scd00520
Organism: Gracilinema caldarium (Prokaryotes > Bacteria > Spirochaetota > Gracilinema)
Projected from a reference pathway through KEGG orthologs, so not all of it need apply to this organism.
Class: Metabolism > Glycan biosynthesis and metabolism

UDP-Glc biosynthesis, Glc => UDP-Glc (module M00549, complete in this genome):
(1) alpha-D-Glucose => alpha-D-Glucose 6-phosphate. ATP + alpha-D-Glucose <=> ADP + alpha-D-Glucose 6-phosphate (R01786, EC 2.7.1.1). Catalysed by hexokinase: Spica_0992.
(2) alpha-D-Glucose 6-phosphate <=> D-Glucose 1-phosphate. D-Glucose 1-phosphate <=> alpha-D-Glucose 6-phosphate (R00959, EC 5.4.2.2). Catalysed by phosphoglucomutase: Spica_1029, Spica_1039.
(3) D-Glucose 1-phosphate <=> UDP-glucose. UTP + D-Glucose 1-phosphate <=> Diphosphate + UDP-glucose (R00289, EC 2.7.7.9). Catalysed by UTP--glucose-1-phosphate uridylyltransferase: Spica_2096.

UDP-Gal biosynthesis, Gal => UDP-Gal (module M00554, complete in this genome):
(1) alpha-D-Galactose => alpha-D-Galactose 1-phosphate. ATP + alpha-D-Galactose <=> ADP + alpha-D-Galactose 1-phosphate (R01092, EC 2.7.1.6). Catalysed by galactokinase: Spica_0453, Spica_1313.
(2) alpha-D-Galactose 1-phosphate <=> UDP-alpha-D-galactose. UDP-glucose + alpha-D-Galactose 1-phosphate <=> D-Glucose 1-phosphate + UDP-alpha-D-galactose (R00955, EC 2.7.7.12). Catalysed by UDPglucose--hexose-1-phosphate uridylyltransferase: Spica_0454.

UDP-GlcA/GalA biosynthesis, UDP-Glc => UDP-GlcA => UDP-GalA (module M00999, complete in this genome):
(1) UDP-glucose => UDP-glucuronate. UDP-glucose + H2O + 2 NAD+ <=> UDP-glucuronate + 2 NADH + 2 H+ (R00286, EC 1.1.1.22). Catalysed by UDPglucose 6-dehydrogenase: Spica_1455.
(2) UDP-glucuronate <=> UDP-D-galacturonate (R01385, EC 5.1.3.6). Catalysed by UDP-glucuronate 4-epimerase: Spica_1469.

UDP-MurNAc biosynthesis, Fru-6P => UDP-MurNAc (module M00995, partly present):
(1) D-Fructose 6-phosphate => D-Glucosamine 6-phosphate. L-Glutamine + D-Fructose 6-phosphate <=> L-Glutamate + D-Glucosamine 6-phosphate (R00768, EC 2.6.1.16). Catalysed by glutamine---fructose-6-phosphate transaminase (isomerizing): Spica_2048.
(2) D-Glucosamine 6-phosphate <=> alpha-D-Glucosamine 1-phosphate. Reaction R02060. No gene is listed for this step.
(3) alpha-D-Glucosamine 1-phosphate => N-Acetyl-alpha-D-glucosamine 1-phosphate. Reaction R05332. No gene is listed for this step.
(4) N-Acetyl-alpha-D-glucosamine 1-phosphate => UDP-N-acetyl-alpha-D-glucosamine. Reaction R00416. No gene is listed for this step.
(5) UDP-N-acetyl-alpha-D-glucosamine => UDP-N-acetyl-3-(1-carboxyvinyl)-D-glucosamine. Phosphoenolpyruvate + UDP-N-acetyl-alpha-D-glucosamine <=> UDP-N-acetyl-3-(1-carboxyvinyl)-D-glucosamine + Orthophosphate (R00660, EC 2.5.1.7). Catalysed by UDP-N-acetylglucosamine 1-carboxyvinyltransferase: Spica_0225.
(6) UDP-N-acetyl-3-(1-carboxyvinyl)-D-glucosamine => UDP-N-acetylmuramate. UDP-N-acetylmuramate + NAD+ <=> UDP-N-acetyl-3-(1-carboxyvinyl)-D-glucosamine + NADH + H+ (R03191, EC 1.3.1.98). Catalysed by UDP-N-acetylmuramate dehydrogenase: Spica_0669. Alternatively: UDP-N-acetylmuramate + NADP+ <=> UDP-N-acetyl-3-(1-carboxyvinyl)-D-glucosamine + NADPH + H+ (R03192, EC 1.3.1.98). Catalysed by UDP-N-acetylmuramate dehydrogenase: Spica_0669.

GDP-Man biosynthesis, Man => GDP-Man (module M01015, partly present):
(1) D-Mannose => D-Mannose 6-phosphate. ATP + D-Mannose <=> ADP + D-Mannose 6-phosphate (R01326, EC 2.7.1.1). Catalysed by hexokinase: Spica_0992.
(2) D-Mannose 6-phosphate <=> D-Mannose 1-phosphate. Reaction R01818. No gene is listed for this step.
(3) D-Mannose 1-phosphate <=> GDP-mannose. GTP + D-Mannose 1-phosphate <=> Diphosphate + GDP-mannose (R00885, EC 2.7.7.13). Catalysed by mannose-1-phosphate guanylyltransferase: Spica_2366.

Further reactions:
  D-Fructose 6-phosphate <=> D-Mannose 6-phosphate. D-Mannose 6-phosphate <=> D-Fructose 6-phosphate (R00772, EC 5.3.1.8). Catalysed by mannose-6-phosphate isomerase: Spica_1702.
  UDP-glucose <=> UDP-alpha-D-galactose (R00291, EC 5.1.3.2). Catalysed by UDP-glucose 4-epimerase: Spica_0751.
  D-Glucosamine 6-phosphate => D-Fructose 6-phosphate. D-Glucosamine 6-phosphate + H2O <=> D-Fructose 6-phosphate + Ammonia (R00765, EC 3.5.99.6). Catalysed by glucosamine-6-phosphate deaminase: Spica_2473.
  N-Acetyl-D-glucosamine 6-phosphate => D-Glucosamine 6-phosphate. N-Acetyl-D-glucosamine 6-phosphate + H2O <=> D-Glucosamine 6-phosphate + Acetate (R02059, EC 3.5.1.25). Catalysed by N-acetylglucosamine-6-phosphate deacetylase: Spica_2472.
  D-Glucosamine => D-Glucosamine 6-phosphate. ATP + D-Glucosamine <=> ADP + D-Glucosamine 6-phosphate (R01961, EC 2.7.1.1). Catalysed by hexokinase: Spica_0992.
  Chitobiose => N-Acetyl-D-glucosamine. Chitobiose + H2O <=> 2 N-Acetyl-D-glucosamine (R00022, EC 3.2.1.52). Catalysed by beta-N-acetylhexosaminidase: Spica_0844, Spica_1014; hexosaminidase: Spica_1933.
  Chitobiose => N-Acetyl-D-glucosamine + N-Acetyl-alpha-D-glucosamine 1-phosphate. Chitobiose + Orthophosphate <=> N-Acetyl-D-glucosamine + N-Acetyl-alpha-D-glucosamine 1-phosphate (R09942, EC 2.4.1.280). Catalysed by N,N'-diacetylchitobiose phosphorylase: Spica_0291.
  alpha-D-Glucose 6-phosphate <=> beta-D-Fructose 6-phosphate (R02740, EC 5.3.1.9). Catalysed by glucose-6-phosphate isomerase: Spica_1168.
  alpha-D-Glucose 6-phosphate <=> D-Fructose 6-phosphate (R13199, EC 5.3.1.9). Catalysed by glucose-6-phosphate isomerase: Spica_1168.
  D-Glucose 1-phosphate <=> ADP-glucose. ATP + D-Glucose 1-phosphate <=> Diphosphate + ADP-glucose (R00948, EC 2.7.7.27). Catalysed by glucose-1-phosphate adenylyltransferase: Spica_1248.
  D-Glucose 1-phosphate => dTDP-glucose. dTTP + D-Glucose 1-phosphate <=> Diphosphate + dTDP-glucose (R02328, EC 2.7.7.24). Catalysed by glucose-1-phosphate thymidylyltransferase: Spica_0528.
  1,4-beta-D-Xylan => D-Xylose. D-Xylose + 1,4-beta-D-Xylan <=> 1,4-beta-D-Xylan + H2O (R01433, EC 3.2.1.37). Catalysed by xylan 1,4-beta-xylosidase: Spica_2456; xylan 1,4-beta-xylosidase: Spica_0309.
  Arabinan => L-Arabinose. Arabinan + H2O <=> Arabinan + L-Arabinose (R01762, EC 3.2.1.55). Catalysed by alpha-L-arabinofuranosidase: Spica_0716, Spica_2022.
  D-Fructose => D-Fructose 6-phosphate. ATP + D-Fructose <=> ADP + D-Fructose 6-phosphate (R00760, EC 2.7.1.1, 2.7.1.4). Catalysed by hexokinase: Spica_0992; fructokinase: Spica_2257.

Modules complete in this genome:
  UDP-Glc biosynthesis, Glc => UDP-Glc (M00549)
  UDP-Gal biosynthesis, Gal => UDP-Gal (M00554)
  UDP-GlcA/GalA biosynthesis, UDP-Glc => UDP-GlcA => UDP-GalA (M00999)
